glucosinolate biosynthesis from tyrosine

Organism: Zea mays P39
Source: MaizeGDB_E2P2_P39 E2P2 pathway table (computationally predicted pathway/genome database)
The source copy stores no step order; order and directions below are inferred from shared metabolites.

Identifier: PWY-7901
Pathway class: Glucosinolate Biosynthesis
Expected taxonomic range: Brassicales

Reaction steps:
1. L-tyrosine + dioxygen + a reduced [NADPH-hemoprotein reductase] => N-hydroxy-L-tyrosine + H2O + an oxidized [NADPH-hemoprotein reductase] + H+ (EC 1.14.13.41; TYROSINE-N-MONOOXYGENASE-RXN)
   no enzyme is linked to this step in the database
2. N-hydroxy-L-tyrosine + dioxygen + a reduced [NADPH-hemoprotein reductase] => N,N-dihydroxy-L-tyrosine + an oxidized [NADPH-hemoprotein reductase] + H2O (EC 1.14.13.41; RXN-7748)
   no enzyme is linked to this step in the database
3. H+ + N,N-dihydroxy-L-tyrosine => (E)-4-hydroxyphenylacetaldehyde oxime + CO2 + H2O (EC 1.14.13.41; RXN-7749)
   no enzyme is linked to this step in the database
4. (E)-4-hydroxyphenylacetaldehyde oxime + dioxygen + a reduced [NADPH-hemoprotein reductase] => 1-aci-nitro-2-(4-hydroxyphenyl)ethane + an oxidized [NADPH-hemoprotein reductase] + H2O (RXN-18756)
   no enzyme is linked to this step in the database
5. 1-aci-nitro-2-(4-hydroxyphenyl)ethane + glutathione => (E)-1-(glutathion-S-yl)-N-hydroxy-2-(4-hydroxyphenyl)ethan-1-imine + H2O (RXN-18757; spontaneous)
6. (E)-1-(glutathion-S-yl)-N-hydroxy-2-(4-hydroxyphenyl)ethan-1-imine + H2O => (E)-1-(L-cysteinylglycin-S-yl)-N-hydroxy-2-(4-hydroxyphenyl)ethan-1-imine + L-glutamate (EC 3.4.19.16; RXN-18759)
   enzyme: glucosinolate gamma-glutamyl hydrolase, encoded by Zm00040ab056640, Zm00040ab106910, Zm00040ab106920, Zm00040ab220810, Zm00040ab231870
7. (E)-1-(L-cysteinylglycin-S-yl)-N-hydroxy-2-(4-hydroxyphenyl)ethan-1-imine + H2O => (E)-1-(L-cystein-S-yl)-N-hydroxy-2-(4-hydroxyphenyl)ethan-1-imine + glycine (EC 3.4.13.23; RXN-19595)
   no enzyme is linked to this step in the database
8. (E)-1-(L-cystein-S-yl)-N-hydroxy-2-(4-hydroxyphenyl)ethan-1-imine + H2O => (Z)-N-hydroxy-2-(4-hydroxyphenyl)acetimidothioate + pyruvate + ammonium + H+ (EC 4.4.1.13; RXN-19596)
   no enzyme is linked to this step in the database
9. (E)-1-(L-cysteinylglycin-S-yl)-N-hydroxy-2-(4-hydroxyphenyl)ethan-1-imine + H2O => (Z)-N-hydroxy-2-(4-hydroxyphenyl)acetimidothioate + L-seryl-glycine + H+ (EC 4.4.1.M2; RXN-18760)
   no enzyme is linked to this step in the database
   follows step 6
10. UDP-α-D-glucose + (Z)-N-hydroxy-2-(4-hydroxyphenyl)acetimidothioate => desulfosinalbin + UDP (EC 2.4.1.195; RXN-18761)
   no enzyme is linked to this step in the database
   follows step 8
11. 3'-phosphoadenylyl-sulfate + desulfosinalbin => adenosine 3',5'-bisphosphate + sinalbin + H+ (EC 2.8.2.24; RXN-18762)
   enzyme: aromatic desulfoglucosinolate sulfotransferase, encoded by Zm00040ab056400

Genes (6): Zm00040ab056640, Zm00040ab106910, Zm00040ab106920, Zm00040ab220810, Zm00040ab231870, Zm00040ab056400
